EMBL GEMs Kordia algicida OT 1: Glutamate metabolism
Organism: Kordia algicida OT 1
6 reactions and 9 genes.
The model file names no subsystems; reactions are grouped by the subsystem or pathway that their identifiers have in BiGG, VMH, KEGG or MetaCyc, so a group may be only a fragment of its pathway.

reaction | equation | compartment | EC | gene rule | PMID
Glutaminase | L-Glutamine + H2O → L-Glutamate + Ammonium | periplasm | 6.3.5.5 | WP_007096369.1 | -
Glutamine synthetase | ATP + L-Glutamate + Ammonium → ADP + L-Glutamine + H+ + Phosphate | cytosol | 6.3.1.2 | WP_007092811.1 or WP_007092812.1 | -
Glutaminase | L-Glutamine + H2O → L-Glutamate + Ammonium | cytosol | 6.3.5.5 | WP_007094065.1 or WP_007095005.1 | -
Glutamate dehydrogenase  NAD | L-Glutamate + H2O + NAD+ → 2-Oxoglutarate + H+ + NADH + Ammonium | cytosol | 1.4.1.4 | WP_007095704.1 or WP_007096720.1 | -
Glutamate dehydrogenase (NADP) | L-Glutamate + H2O + NADP+ ⇌ 2-Oxoglutarate + H+ + NADPH + Ammonium | cytosol | 1.4.1.4 | WP_007095704.1 or WP_007096720.1 | -
Glutamate synthase (NADPH) | 2-Oxoglutarate + L-Glutamine + H+ + NADPH → 2 L-Glutamate + NADP+ | cytosol | 1.4.1.13 | WP_007095720.1 and WP_007095721.1 | -

Genes: WP_007092811.1, WP_007092812.1, WP_007095704.1, WP_007096720.1, WP_007094065.1, WP_007095005.1, WP_007096369.1, WP_007095720.1, WP_007095721.1